Organism: Giesbergeria anulus. Proteins placed by automatic annotation (unreviewed entries).

Sub-pathway: AMP from ADP
Step 1 of 1: adenylate kinase (EC 2.7.4.3). Genes: adk (SAMN02982919_00741, A0A1H9G7K3)
  AMP + ATP = 2 ADP [RHEA:12973]

Pathway: AMP biosynthesis via salvage pathway (purine metabolism) in Giesbergeria anulus.
